DACT3: predicted functional interactions
Reactome functional interaction network. Organism: Homo sapiens.

- DACT3 has a predicted functional interaction (classifier score) with DACT1 (0.90).